Glycerolipid metabolism - Tistrella mobilis
KEGG pathway tmo00561
Organism: Tistrella mobilis (Prokaryotes > Bacteria > Alphaproteobacteria > Tistrella)
Genes are placed on KEGG's reference pathway by orthology. The organism may not use every step.
Class: Metabolism > Lipid metabolism

Reactions
1-Acyl-sn-glycerol 3-phosphate => Phosphatidate. Phosphatidate + CoA <=> 1-Acyl-sn-glycerol 3-phosphate + Acyl-CoA (R02241, EC 2.3.1.51). Catalysed by 1-acyl-sn-glycerol-3-phosphate acyltransferase: TMO_0134.
Glycerol => sn-Glycerol 3-phosphate. ATP + Glycerol <=> ADP + sn-Glycerol 3-phosphate (R00847, EC 2.7.1.30). Catalysed by glycerol kinase: glpK (TMO_0444), glpK (TMO_d0038).
Acyl phosphate + sn-Glycerol 3-phosphate => 1-Acyl-sn-glycerol 3-phosphate. Acyl phosphate + sn-Glycerol 3-phosphate <=> 1-Acyl-sn-glycerol 3-phosphate + Orthophosphate (R12241, EC 2.3.1.275). Catalysed by acyl phosphate:glycerol-3-phosphate acyltransferase: plsY (TMO_2548).
1,2-Diacyl-sn-glycerol => 1,2-Diacyl-3-alpha-D-glucosyl-sn-glycerol. UDP-glucose + 1,2-Diacyl-sn-glycerol <=> UDP + 1,2-Diacyl-3-alpha-D-glucosyl-sn-glycerol (R10850, EC 2.4.1.337). Catalysed by 1,2-diacylglycerol 3-alpha-glucosyltransferase/glucuronosyltransferase: TMO_1636.
D-Glyceraldehyde <=> D-Glycerate. D-Glyceraldehyde + NAD+ + H2O <=> D-Glycerate + NADH + H+ (R01752, EC 1.2.1.3). Catalysed by aldehyde dehydrogenase (NAD+): dhaS (TMO_0605).
D-Glycerate => 2-Phospho-D-glycerate. D-Glycerate + ATP <=> 2-Phospho-D-glycerate + ADP (R08572, EC 2.7.1.165). Catalysed by glycerate 2-kinase: ttuD (TMO_c0319).
Acyl-[acyl-carrier protein] => Acyl phosphate. Acyl-[acyl-carrier protein] + Orthophosphate <=> Acyl phosphate + Acyl-carrier protein (R12240, EC 2.3.1.274). Catalysed by phosphate acyltransferase: plsX (TMO_1811).
